ROS detoxification in Corynebacterium jeikeium Cj30184 10
Subsystem of AGORA2 Corynebacterium jeikeium Cj30184 10, a genome-scale metabolic model of Corynebacterium jeikeium Cj30184 10, version 2.01. It holds 3 reactions and 4 genes.

- 2 proton + 2 superoxide → Hydrogen peroxide + O2 in the cytosol. Superoxide Dismutase (EC 1.15.1.1), encoded by JQ45_RS07730.
- Hydrogen peroxide + Reduced thioredoxin → 2 Water + Oxidized thioredoxin in the cytosol. hydrogen peroxide reductase (thioredoxin) (EC 1.11.1.7), encoded by JQ45_RS09740 or JQ45_RS00930.
- 2 Hydrogen peroxide → 2 Water + O2 in the cytosol. Hydrogen-Peroxide:Hydrogen-Peroxide Oxidoreductase Ec:1.11.1.6, encoded by JQ45_RS09900.